A KEGG organism pathway
Organism: Siccibacter colletis (Prokaryotes > Bacteria > Enterobacteria > Siccibacter)
The steps and any description are KEGG's general ones. This genome's genes are matched to them by orthology.

Genes
mfd (KFZ77_07430): transcription-repair coupling factor [K03723; EC 5.6.2.4]
uvrA (KFZ77_17650): excinuclease ABC subunit UvrA [K03701]
uvrB (KFZ77_05935): excinuclease ABC subunit [K03702]
uvrC (KFZ77_12035): excinuclease ABC subunit UvrC [K03703]
uvrD (KFZ77_18935): DNA helicase II [K03657; EC 5.6.2.4]
polA (KFZ77_18675): DNA polymerase I [K02335; EC 2.7.7.7]
ligA (KFZ77_13965): NAD-dependent DNA ligase LigA [K01972; EC 6.5.1.2]
ligB (KFZ77_18525): NAD-dependent DNA ligase LigB [K01972; EC 6.5.1.2]

Name of this pathway: Nucleotide excision repair - Siccibacter colletis
KEGG pathway scol03420
Class: Genetic Information Processing > Replication and repair
